A KEGG organism pathway
Organism: Rufibacter tibetensis (Prokaryotes > Bacteria > Bacteroidota > Rufibacter)
Genes are placed on KEGG's reference pathway by orthology. The organism may not use every step.

Reaction sequence 1 (genes listed for only part of it):
Step 1: GTP => Formamidopyrimidine nucleoside triphosphate. GTP + H2O <=> Formamidopyrimidine nucleoside triphosphate (R00428, EC 3.5.4.16). Catalysed by GTP cyclohydrolase IA: DC20_12115.
Step 2: Formamidopyrimidine nucleoside triphosphate => 2,5-Diaminopyrimidine nucleoside triphosphate. Formamidopyrimidine nucleoside triphosphate + H2O <=> 2,5-Diaminopyrimidine nucleoside triphosphate + Formate (R05046, EC 3.5.4.16). Catalysed by GTP cyclohydrolase IA: DC20_12115.
Step 3: 2,5-Diaminopyrimidine nucleoside triphosphate <=> 2,5-Diamino-6-(5'-triphosphoryl-3',4'-trihydroxy-2'-oxopentyl)-amino-4-oxopyrimidine (R05048, EC 3.5.4.16). Catalysed by GTP cyclohydrolase IA: DC20_12115.
Step 4: 2,5-Diamino-6-(5'-triphosphoryl-3',4'-trihydroxy-2'-oxopentyl)-amino-4-oxopyrimidine => 7,8-Dihydroneopterin 3'-triphosphate. 7,8-Dihydroneopterin 3'-triphosphate + H2O <=> 2,5-Diamino-6-(5'-triphosphoryl-3',4'-trihydroxy-2'-oxopentyl)-amino-4-oxopyrimidine (R04639, EC 3.5.4.16). Catalysed by GTP cyclohydrolase IA: DC20_12115.
Step 5: 7,8-Dihydroneopterin 3'-triphosphate => Dihydroneopterin phosphate. Reaction R04638. No gene is listed for this step.
Step 6: Dihydroneopterin phosphate => 7,8-Dihydroneopterin. Reaction R04621. No gene is listed for this step.
* Alternative to steps 5-6: 7,8-Dihydroneopterin 3'-triphosphate => 7,8-Dihydroneopterin. 7,8-Dihydroneopterin 3'-triphosphate + 3 H2O <=> 7,8-Dihydroneopterin + 3 Orthophosphate (R04620, EC 3.1.3.1). Catalysed by alkaline phosphatase D: DC20_16165, DC20_21865.
Step 7: 7,8-Dihydroneopterin => 6-(Hydroxymethyl)-7,8-dihydropterin. 7,8-Dihydroneopterin <=> Glycolaldehyde + 6-(Hydroxymethyl)-7,8-dihydropterin (R03504, EC 4.1.2.25). Catalysed by 7,8-dihydroneopterin aldolase/epimerase/oxygenase: DC20_03795.
Step 8: 6-(Hydroxymethyl)-7,8-dihydropterin => 6-Hydroxymethyl-7,8-dihydropterin diphosphate. ATP + 6-(Hydroxymethyl)-7,8-dihydropterin <=> AMP + 6-Hydroxymethyl-7,8-dihydropterin diphosphate (R03503, EC 2.7.6.3). Catalysed by 2-amino-4-hydroxy-6-hydroxymethyldihydropteridine diphosphokinase: DC20_01015.
Step 9: From the product of step 7: 6-(Hydroxymethyl)-7,8-dihydropterin => Dihydropteroate. 6-(Hydroxymethyl)-7,8-dihydropterin + 4-Aminobenzoate <=> Dihydropteroate + H2O (R03066, EC 2.5.1.15). Catalysed by dihydropteroate synthase: DC20_06060.
Step 10: From the product of step 8: 6-Hydroxymethyl-7,8-dihydropterin diphosphate => Dihydropteroate. 6-Hydroxymethyl-7,8-dihydropterin diphosphate + 4-Aminobenzoate <=> Diphosphate + Dihydropteroate (R03067, EC 2.5.1.15). Catalysed by dihydropteroate synthase: DC20_06060.
Step 11: Dihydropteroate => Dihydrofolate. ATP + Dihydropteroate + L-Glutamate <=> ADP + Orthophosphate + Dihydrofolate (R02237, EC 6.3.2.12, 6.3.2.17). Catalysed by dihydrofolate synthase / folylpolyglutamate synthase: DC20_18655.
Step 12: Dihydrofolate <=> Tetrahydrofolate. Tetrahydrofolate + NAD+ <=> Dihydrofolate + NADH + H+ (R00936, EC 1.5.1.3). Catalysed by dihydrofolate reductase: DC20_13820. Alternatively: Tetrahydrofolate + NADP+ <=> Dihydrofolate + NADPH + H+ (R00939, EC 1.5.1.3). Catalysed by dihydrofolate reductase: DC20_13820.

Reaction sequence 2 (genes listed for only part of it):
Step 1: GTP => Formamidopyrimidine nucleoside triphosphate. Reaction R00428 (DC20_12115), as in step 1 of reaction sequence 1.
Step 2: Formamidopyrimidine nucleoside triphosphate => 2,5-Diaminopyrimidine nucleoside triphosphate. Reaction R05046 (DC20_12115), as in step 2 of reaction sequence 1.
Step 3: 2,5-Diaminopyrimidine nucleoside triphosphate => 2,5-Diamino-6-(5'-triphosphoryl-3',4'-trihydroxy-2'-oxopentyl)-amino-4-oxopyrimidine. Reaction R05048 (DC20_12115), as in step 3 of reaction sequence 1.
Step 4: 2,5-Diamino-6-(5'-triphosphoryl-3',4'-trihydroxy-2'-oxopentyl)-amino-4-oxopyrimidine => 7,8-Dihydroneopterin 3'-triphosphate. Reaction R04639 (DC20_12115), as in step 4 of reaction sequence 1.
Step 5: 7,8-Dihydroneopterin 3'-triphosphate => 6-Carboxy-5,6,7,8-tetrahydropterin. 7,8-Dihydroneopterin 3'-triphosphate + H2O <=> 6-Carboxy-5,6,7,8-tetrahydropterin + Acetaldehyde + Triphosphate (R09959, EC 4.1.2.50). Catalysed by 6-pyruvoyltetrahydropterin/6-carboxytetrahydropterin synthase: DC20_01770, DC20_12120.
Step 6: 6-Carboxy-5,6,7,8-tetrahydropterin => 7-Carboxy-7-carbaguanine. 6-Carboxy-5,6,7,8-tetrahydropterin <=> 7-Carboxy-7-carbaguanine + Ammonia (R10002, EC 4.3.99.3). Catalysed by 7-carboxy-7-deazaguanine synthase: DC20_17155.
Step 7: 7-Carboxy-7-carbaguanine => 7-Cyano-7-carbaguanine. Reaction R09978. No gene is listed for this step.
Step 8: 7-Cyano-7-carbaguanine => 7-Aminomethyl-7-carbaguanine. Reaction R07605. No gene is listed for this step.

Reaction sequence 3 (genes listed for only part of it):
Step 1: GTP => (8S)-3',8-Cyclo-7,8-dihydroguanosine 5'-triphosphate. GTP + S-Adenosyl-L-methionine + Reduced acceptor <=> (8S)-3',8-Cyclo-7,8-dihydroguanosine 5'-triphosphate + 5'-Deoxyadenosine + L-Methionine + Acceptor (R09394, EC 4.1.99.22). Catalysed by GTP 3',8-cyclase: DC20_18065.
Step 2: (8S)-3',8-Cyclo-7,8-dihydroguanosine 5'-triphosphate => Precursor Z. (8S)-3',8-Cyclo-7,8-dihydroguanosine 5'-triphosphate + H2O <=> Precursor Z + Diphosphate (R11372, EC 4.6.1.17). Catalysed by cyclic pyranopterin monophosphate synthase: DC20_18060.
Step 3: Precursor Z => Molybdopterin. Precursor Z + 2 Thiocarboxy-[sulfur-carrier protein] <=> Molybdopterin + 2 Sulfur-carrier protein (R09395, EC 2.8.1.12). Catalysed by molybdopterin synthase catalytic subunit: DC20_18070.
Step 4: Molybdopterin => Adenylated molybdopterin. Reaction R09726. No gene is listed for this step.
Step 5: Adenylated molybdopterin => Molybdoenzyme molybdenum cofactor. Adenylated molybdopterin + Molybdate <=> Molybdoenzyme molybdenum cofactor + AMP + H2O (R09735, EC 2.10.1.1). Catalysed by molybdopterin molybdotransferase: DC20_18045.

Further reactions:
* GTP => 2,5-Diamino-6-(5-phospho-D-ribosylamino)pyrimidin-4(3H)-one. GTP + 4 H2O <=> Formate + 2,5-Diamino-6-(5-phospho-D-ribosylamino)pyrimidin-4(3H)-one + 2 Orthophosphate (R00425, EC 3.5.4.25). Catalysed by 3,4-dihydroxy 2-butanone 4-phosphate synthase / GTP cyclohydrolase II: DC20_03500.
* 7,8-Dihydroneopterin 3'-triphosphate => 6-Pyruvoyltetrahydropterin. 7,8-Dihydroneopterin 3'-triphosphate <=> 6-Pyruvoyltetrahydropterin + Triphosphate (R04286, EC 4.2.3.12). Catalysed by 6-pyruvoyltetrahydropterin/6-carboxytetrahydropterin synthase: DC20_01770, DC20_12120.
* 7,8-Dihydroneopterin => 7,8-Dihydroxanthopterin. 7,8-Dihydroneopterin + Oxygen <=> 7,8-Dihydroxanthopterin + Formate + Glycolaldehyde (R11037, EC 1.13.11.81). Catalysed by 7,8-dihydroneopterin aldolase/epimerase/oxygenase: DC20_03795.
* 7,8-Dihydroneopterin <=> 7,8-Dihydromonapterin (R11073, EC 5.1.99.8). Catalysed by 7,8-dihydroneopterin aldolase/epimerase/oxygenase: DC20_03795.
* Dihydrofolate <=> Folate. Dihydrofolate + NAD+ <=> Folate + NADH + H+ (R02235, EC 1.5.1.3). Catalysed by dihydrofolate reductase: DC20_13820.
* Folate => Tetrahydrofolate. Tetrahydrofolate + 2 NAD+ <=> Folate + 2 NADH + 2 H+ (R00937, EC 1.5.1.3). Catalysed by dihydrofolate reductase: DC20_13820.
* Tetrahydrofolate <=> THF-L-glutamate. ATP + Tetrahydrofolate + L-Glutamate <=> ADP + Orthophosphate + THF-L-glutamate (R00942, EC 6.3.2.17). Catalysed by dihydrofolate synthase / folylpolyglutamate synthase: DC20_18655.
* Folate => Tetrahydrofolate. Tetrahydrofolate + 2 NADP+ <=> Folate + 2 NADPH + 2 H+ (R00940, EC 1.5.1.3). Catalysed by dihydrofolate reductase: DC20_13820.
* Dihydrofolate <=> Folate. Dihydrofolate + NADP+ <=> Folate + NADPH + H+ (R02236, EC 1.5.1.3). Catalysed by dihydrofolate reductase: DC20_13820.
* Tetrahydrobiopterin => 4a-Hydroxytetrahydrobiopterin. L-Phenylalanine + Tetrahydrobiopterin + Oxygen <=> L-Tyrosine + 4a-Hydroxytetrahydrobiopterin (R07211, EC 1.14.16.1). Catalysed by phenylalanine-4-hydroxylase: DC20_17425.
* 4a-Hydroxytetrahydrobiopterin => Dihydrobiopterin. 4a-Hydroxytetrahydrobiopterin <=> Dihydrobiopterin + H2O (R04734, EC 4.2.1.96). Catalysed by 4a-hydroxytetrahydrobiopterin dehydratase: DC20_08760.
* 7,8-Dihydrobiopterin => Tetrahydrobiopterin. Tetrahydrobiopterin + NADP+ <=> 7,8-Dihydrobiopterin + NADPH + H+ (R11765, EC 1.5.1.3). Catalysed by dihydrofolate reductase: DC20_13820.
* Molybdoenzyme molybdenum cofactor => Guanylyl molybdenum cofactor. Molybdoenzyme molybdenum cofactor + GTP <=> Guanylyl molybdenum cofactor + Diphosphate (R11581, EC 2.7.7.77). Catalysed by molybdenum cofactor guanylyltransferase: DC20_02345.
* Molybdoenzyme molybdenum cofactor => Cytidylyl molybdenum cofactor. Molybdoenzyme molybdenum cofactor + CTP <=> Cytidylyl molybdenum cofactor + Diphosphate (R11582, EC 2.7.7.76). Catalysed by molybdenum cofactor cytidylyltransferase: DC20_18080.
* Chorismate => 4-Amino-4-deoxychorismate. Chorismate + L-Glutamine <=> 4-Amino-4-deoxychorismate + L-Glutamate (R01716, EC 2.6.1.85). Catalysed by para-aminobenzoate synthetase component I: DC20_17740.
* THF-polyglutamate <=> THF-polyglutamate. ATP + THF-polyglutamate(n) + L-Glutamate <=> ADP + Orthophosphate + THF-polyglutamate(n+1) (R04241, EC 6.3.2.17). Catalysed by dihydrofolate synthase / folylpolyglutamate synthase: DC20_18655.

Name of this pathway: Folate biosynthesis - Rufibacter tibetensis
KEGG pathway rti00790
Class: Metabolism > Metabolism of cofactors and vitamins

Modules complete in this genome:
* Tetrahydrofolate biosynthesis, GTP => THF (M00126)
